Pentose phosphate pathway in Serratia fonticola GS2
Subsystem of AGORA2 Serratia fonticola GS2, a genome-scale metabolic model of Serratia fonticola GS2, version 2.01. It holds 28 reactions and 45 genes.

- ATP + 2-deoxy-D-ribose -> 2-deoxy-D-ribose 5-phosphate(2-) + ADP + H+ in the cytosol. Deoxyribokinase (EC 2.7.1.15), encoded by Serratia_fonticola_GS2__.RAST.CDS.643 or Serratia_fonticola_GS2__.RAST.CDS.5522. Rhea 30874; KEGG R02750; MetaNetX MNXR97781.
- 2-deoxy-D-ribose 5-phosphate(2-) <-> Acetaldehyde + Glyceraldehyde 3-phosphate in the cytosol. 2-Deoxy-D-ribose-5-phosphate acetaldehyde-lyase (EC 4.1.2.4), encoded by Serratia_fonticola_GS2__.RAST.CDS.2656 or Serratia_fonticola_GS2__.RAST.CDS.1413. MetaNetX MNXR50871.
- Glyceraldehyde 3-phosphate + Sedoheptulose 7-phosphate <-> D-Erythrose 4-phosphate + D-Fructose 6-phosphate in the cytosol. Transaldolase (EC 2.2.1.2), encoded by Serratia_fonticola_GS2__.RAST.CDS.4809 or Serratia_fonticola_GS2__.RAST.CDS.3689 or Serratia_fonticola_GS2__.RAST.CDS.262 or Serratia_fonticola_GS2__.RAST.CDS.1499. KEGG R01827; MetaNetX MNXR104715.
- Sedoheptulose 1,7-bisphosphate <-> Dihydroxyacetone phosphate + D-Erythrose 4-phosphate in the cytosol. Sedoheptulose 1,7-bisphosphate D-glyceraldehyde-3-phosphate-lyase (EC 4.1.2.13), encoded by (Serratia_fonticola_GS2__.RAST.CDS.5093 or Serratia_fonticola_GS2__.RAST.CDS.5288) or Serratia_fonticola_GS2__.RAST.CDS.4891. MetaNetX MNXR2186.
- D-Erythrose 4-phosphate + D-xylulose 5-phosphate(2-) <-> D-Fructose 6-phosphate + Glyceraldehyde 3-phosphate in the cytosol. Transketolase (EC 2.2.1.1), encoded by Serratia_fonticola_GS2__.RAST.CDS.5311 or (Serratia_fonticola_GS2__.RAST.CDS.4493 or Serratia_fonticola_GS2__.RAST.CDS.3709) or (Serratia_fonticola_GS2__.RAST.CDS.4494 or Serratia_fonticola_GS2__.RAST.CDS.3710). KEGG R01830; MetaNetX MNXR104869.
- alpha-D-Ribose 5-phosphate + D-xylulose 5-phosphate(2-) <-> Glyceraldehyde 3-phosphate + Sedoheptulose 7-phosphate in the cytosol. Transketolase (EC 2.2.1.1), encoded by Serratia_fonticola_GS2__.RAST.CDS.5311 or (Serratia_fonticola_GS2__.RAST.CDS.3709 or Serratia_fonticola_GS2__.RAST.CDS.4493) or (Serratia_fonticola_GS2__.RAST.CDS.4494 or Serratia_fonticola_GS2__.RAST.CDS.3710). MetaNetX MNXR104868.
- ATP + Sedoheptulose 7-phosphate -> ADP + H+ + Sedoheptulose 1,7-bisphosphate in the cytosol. ATPSedoheptulose 7-phosphate 1-phosphotransferase (EC 2.7.1.11), encoded by Serratia_fonticola_GS2__.RAST.CDS.793. MetaNetX MNXR4174.
- 2-Deoxy-D-ribose 1-phosphate <-> 2-deoxy-D-ribose 5-phosphate(2-) in the cytosol. 2-Deoxy-D-Ribose 1-Phosphate 1, 5-Phosphomutase Ec:5.4.2.7, encoded by Serratia_fonticola_GS2__.RAST.CDS.1415. MetaNetX MNXR4396.
- Gluconolactone + H2O <-> D-gluconate + H+ in the cytosol. D-Glucono-1,5-lactone lactonohydrolase (EC 3.1.1.17), encoded by Serratia_fonticola_GS2__.RAST.CDS.3615. MetaNetX MNXR5689.
- FAD + D-gluconate -> 2-Dehydro-D-gluconate + FADH2 in the cytosol. gluconate 2-dehydrogenase (acceptor) (EC 1.1.99.3), encoded by (Serratia_fonticola_GS2__.RAST.CDS.3161 or Serratia_fonticola_GS2__.RAST.CDS.3073) or (Serratia_fonticola_GS2__.RAST.CDS.3160 or Serratia_fonticola_GS2__.RAST.CDS.3074) or (Serratia_fonticola_GS2__.RAST.CDS.3072 or Serratia_fonticola_GS2__.RAST.CDS.3162). MetaNetX MNXR82947.
- ATP + D-gluconate -> 6-Phospho-D-gluconate + ADP + H+ in the cytosol. gluconokinase (EC 2.7.1.12), encoded by Serratia_fonticola_GS2__.RAST.CDS.920 or Serratia_fonticola_GS2__.RAST.CDS.5844 or Serratia_fonticola_GS2__.RAST.CDS.198. Rhea 19436; KEGG R01737; MetaNetX MNXR100390.
- 6-Phospho-D-gluconate -> 2-Dehydro-3-deoxy-D-gluconate 6-phosphate + H2O in the cytosol. 6-phosphogluconate dehydratase (EC 4.2.1.12), encoded by Serratia_fonticola_GS2__.RAST.CDS.5845 or Serratia_fonticola_GS2__.RAST.CDS.199. MetaNetX MNXR1874.
- 2-Dehydro-3-deoxy-D-gluconate 6-phosphate -> Glyceraldehyde 3-phosphate + Pyruvate in the cytosol. 2-dehydro-3-deoxy-phosphogluconate aldolase (EC 4.1.2.14), no gene assigned.
- 6-Phospho-D-gluconate + NADP+ -> CO2 + NADPH + D-ribulose 5-phosphate(2-) in the cytosol. Phosphogluconate Dehydrogenase (EC 1.1.1.351, 1.1.1.44), encoded by Serratia_fonticola_GS2__.RAST.CDS.2630. Rhea 10119; KEGG R01528; MetaNetX MNXR100389.
- D-ribulose 5-phosphate(2-) <-> D-xylulose 5-phosphate(2-) in the cytosol. Ribulose 5-Phosphate 3-Epimerase (EC 5.1.3.1), encoded by Serratia_fonticola_GS2__.RAST.CDS.976. KEGG R01529; MetaNetX MNXR104083.
- alpha-D-Ribose 5-phosphate <-> D-ribulose 5-phosphate(2-) in the cytosol. Ribose-5-Phosphate Isomerase (EC 5.3.1.6), encoded by Serratia_fonticola_GS2__.RAST.CDS.5278 or Serratia_fonticola_GS2__.RAST.CDS.4808. MetaNetX MNXR104084.
- 6-Phospho-D-gluconate + NAD+ -> CO2 + NADH + D-ribulose 5-phosphate(2-) in the cytosol. phosphogluconate dehydrogenase, NAD-dependent, encoded by Serratia_fonticola_GS2__.RAST.CDS.2630. MetaNetX MNXR22552.
- beta-D-glucose 6-phosphate + NADP+ <-> 6-phospho-D-glucono-1,5-lactone + H+ + NADPH in the cytosol. beta-D-Glucose-6-phosphateNADP+ 1-oxoreductase (EC 1.1.1.49), encoded by Serratia_fonticola_GS2__.RAST.CDS.3846. MetaNetX MNXR2456.
- 6-phospho-D-glucono-1,5-lactone + H2O -> 6-Phospho-D-gluconate + H+ in the cytosol. 6-Phosphogluconolactonase (EC 3.1.1.31), encoded by Serratia_fonticola_GS2__.RAST.CDS.2355. Rhea 12559; KEGG R02035; MetaNetX MNXR102539.
- D-Glucose 6-phosphate + NADP+ -> 6-phospho-D-glucono-1,5-lactone + H+ + NADPH in the cytosol. glucose 6-phosphate dehydrogenase, encoded by Serratia_fonticola_GS2__.RAST.CDS.3846.
- D-glucose [periplasm] + H2O [periplasm] + Ubiquinone-8 [cytosol] -> D-gluconate [periplasm] + H+ [periplasm] + Ubiquinol-8 [cytosol]. Glucose dehydrogenase (ubiquinone-8 as acceptor), periplasmatic, no gene assigned.
- alpha-D-Ribose 1-phosphate <-> alpha-D-Ribose 5-phosphate in the cytosol. Phosphopentomutase (EC 5.4.2.-, 5.4.2.2, 5.4.2.7), encoded by Serratia_fonticola_GS2__.RAST.CDS.1415. MetaNetX MNXR103115.
- ATP + alpha-D-Ribose 5-phosphate <-> AMP + H+ + 5-Phospho-alpha-D-ribose 1-diphosphate in the cytosol. Phosphoribosylpyrophosphate Synthetase (EC 2.7.6.1), encoded by Serratia_fonticola_GS2__.RAST.CDS.1016 or Serratia_fonticola_GS2__.RAST.CDS.3923. MetaNetX MNXR103215.
- ATP + D-ribose -> ADP + H+ + alpha-D-Ribose 5-phosphate in the cytosol. Ribokinase (EC 2.7.1.15), encoded by Serratia_fonticola_GS2__.RAST.CDS.643 or Serratia_fonticola_GS2__.RAST.CDS.5522. MetaNetX MNXR103431.
- ATP + D-ribulose -> ADP + H+ + D-ribulose 5-phosphate(2-) in the cytosol. D-Ribulokinase (EC 2.7.1.47), encoded by Serratia_fonticola_GS2__.RAST.CDS.3375 or Serratia_fonticola_GS2__.RAST.CDS.3525.
- ATP + L-Ribulose -> ADP + H+ + L-Ribulose 5-phosphate in the cytosol. L-ribulokinase (L-ribulose) (EC 2.7.1.16), encoded by Serratia_fonticola_GS2__.RAST.CDS.3375. MetaNetX MNXR5448.
- NAD+ + xylitol <-> H+ + NADH + D-xylulose in the cytosol. Xylitol Dehydrogenase (D-Xyulose-Forming) (EC 1.1.1.9), encoded by Serratia_fonticola_GS2__.RAST.CDS.2835 or Serratia_fonticola_GS2__.RAST.CDS.2599. MetaNetX MNXR84426.
- ATP + D-xylulose -> ADP + H+ + D-xylulose 5-phosphate(2-) in the cytosol. Xylulokinase (EC 2.7.1.17), encoded by Serratia_fonticola_GS2__.RAST.CDS.2834 or Serratia_fonticola_GS2__.RAST.CDS.524 or Serratia_fonticola_GS2__.RAST.CDS.3605. KEGG R01639; MetaNetX MNXR105255.

Genes: Serratia_fonticola_GS2__.RAST.CDS.3161, Serratia_fonticola_GS2__.RAST.CDS.3073, Serratia_fonticola_GS2__.RAST.CDS.3160, Serratia_fonticola_GS2__.RAST.CDS.3074, Serratia_fonticola_GS2__.RAST.CDS.3072, Serratia_fonticola_GS2__.RAST.CDS.3162, Serratia_fonticola_GS2__.RAST.CDS.643, Serratia_fonticola_GS2__.RAST.CDS.5522, Serratia_fonticola_GS2__.RAST.CDS.2656, Serratia_fonticola_GS2__.RAST.CDS.1413, Serratia_fonticola_GS2__.RAST.CDS.5845, Serratia_fonticola_GS2__.RAST.CDS.199, Serratia_fonticola_GS2__.RAST.CDS.5093, Serratia_fonticola_GS2__.RAST.CDS.5288, Serratia_fonticola_GS2__.RAST.CDS.4891, Serratia_fonticola_GS2__.RAST.CDS.3615, Serratia_fonticola_GS2__.RAST.CDS.3846, Serratia_fonticola_GS2__.RAST.CDS.2630, Serratia_fonticola_GS2__.RAST.CDS.920, Serratia_fonticola_GS2__.RAST.CDS.5844, Serratia_fonticola_GS2__.RAST.CDS.198, Serratia_fonticola_GS2__.RAST.CDS.793, Serratia_fonticola_GS2__.RAST.CDS.2355, Serratia_fonticola_GS2__.RAST.CDS.1415, Serratia_fonticola_GS2__.RAST.CDS.1016, Serratia_fonticola_GS2__.RAST.CDS.3923, Serratia_fonticola_GS2__.RAST.CDS.3375, Serratia_fonticola_GS2__.RAST.CDS.3525, Serratia_fonticola_GS2__.RAST.CDS.976, Serratia_fonticola_GS2__.RAST.CDS.5278, Serratia_fonticola_GS2__.RAST.CDS.4808, Serratia_fonticola_GS2__.RAST.CDS.4809, Serratia_fonticola_GS2__.RAST.CDS.3689, Serratia_fonticola_GS2__.RAST.CDS.262, Serratia_fonticola_GS2__.RAST.CDS.1499, Serratia_fonticola_GS2__.RAST.CDS.5311, Serratia_fonticola_GS2__.RAST.CDS.3709, Serratia_fonticola_GS2__.RAST.CDS.4493, Serratia_fonticola_GS2__.RAST.CDS.4494, Serratia_fonticola_GS2__.RAST.CDS.3710, Serratia_fonticola_GS2__.RAST.CDS.2834, Serratia_fonticola_GS2__.RAST.CDS.524, Serratia_fonticola_GS2__.RAST.CDS.3605, Serratia_fonticola_GS2__.RAST.CDS.2835, Serratia_fonticola_GS2__.RAST.CDS.2599